Organism: Brevibacterium luteolum. Proteins placed by automatic annotation (unreviewed entries).

Sub-pathway: heme O from protoheme
Step 1 of 1: heme o synthase (EC 2.5.1.141). Genes: ctaB (CJ198_01810, A0A2N6PKT5)
  heme b + (2E,6E)-farnesyl diphosphate + H2O = Fe(II)-heme o + diphosphate [RHEA:28070]

Pathway: heme O biosynthesis (porphyrin-containing compound metabolism) in Brevibacterium luteolum.
